Protein processing in endoplasmic reticulum - Streptosporangium roseum
KEGG pathway sro04141
Organism: Streptosporangium roseum (Prokaryotes > Bacteria > Actinomycetota > Streptosporangium)
Derived from the reference map by orthology, which does not show that the pathway is active here.
Class: Genetic Information Processing > Folding, sorting and degradation

[Genes]
- Sros_5718: Molecular chaperone HSP90 family-like protein [K04079]
- Sros_1289: Molecular chaperone (small heat shock protein)-like protein [K13993]
- Sros_4816: Molecular chaperone (small heat shock protein)-like protein [K13993]
